Amino acid metabolism > degradation > gamma-aminobutyrate (GABA) > succinate formation > NAD-dependent succinic semialdehyde dehydrogenase
Selaginella moellendorffii, MapMan bin assignment (PLAZA 5.0)

Identifier: 4.2.2.2.1
Parent bin: Amino acid metabolism > degradation > gamma-aminobutyrate (GABA) > succinate formation

Genes assigned to this bin (1):
- SMO364G0446
